L-phenylalanine degradation in Algibacter luteus

Class: Amino-acid degradation. Proteins placed by automatic annotation (unreviewed entries).

Other members. Genes: SAMN05216261_2021 (A0A1M6EKE9)
